Organism: Elaeis guineensis
Source: MapMan bin assignment (PLAZA 5.0)

Genes assigned to this bin (1):
- p5.00_sc00027_p0012

MapMan bin: Nucleotide metabolism > purines > catabolism > ureidoglycolate amidohydrolase
Identifier: 6.1.5.10
Parent bin: Nucleotide metabolism > purines > catabolism
